Glutathione metabolism in Hymenobacter daecheongensis DSM 21074

Class: Sulfur metabolism. Proteins placed by automatic annotation (unreviewed entries).

Member: glutathione gamma-glutamate hydrolase (EC 3.4.19.13); gamma-glutamyltransferase (EC 2.3.2.2). Genes: SAMN02745146_0986 (A0A1M6C0B0)
  glutathione + H2O = L-cysteinylglycine + L-glutamate [RHEA:28807]
  an N-terminal (5-L-glutamyl)-[peptide] + an alpha-amino acid = 5-L-glutamyl amino acid + an N-terminal L-alpha-aminoacyl-[peptide] [RHEA:23904]
  an S-substituted glutathione + H2O = an S-substituted L-cysteinylglycine + L-glutamate [RHEA:59468]
